Organism: Solanum lycopersicum
Source: MapMan bin assignment (PLAZA 5.0)

Genes assigned to this bin (1):
- LOC543978 (photosystem I reaction center subunit II, chloroplastic)

MapMan bin: Photosynthesis > photophosphorylation > photosystem I > PS-I complex > component PsaD
Identifier: 1.1.4.2.4
Parent bin: Photosynthesis > photophosphorylation > photosystem I > PS-I complex
